A KEGG organism pathway
Organism: Bdellovibrio bacteriovorus Tiberius (Prokaryotes > Bacteria > Bdellovibrionota > Bdellovibrio)
Projected from a reference pathway through KEGG orthologs, so not all of it need apply to this organism.

[Reaction sequence 1 (genes listed for only part of it)]
Step 1: D-Erythrose 4-phosphate <=> 4-Phospho-D-erythronate. Reaction R01825. No gene is listed for this step.
Step 2: 4-Phospho-D-erythronate <=> 2-Oxo-3-hydroxy-4-phosphobutanoate. Reaction R04210. No gene is listed for this step.
Step 3: 2-Oxo-3-hydroxy-4-phosphobutanoate <=> O-Phospho-4-hydroxy-L-threonine. Reaction R05085. No gene is listed for this step.
Step 4: O-Phospho-4-hydroxy-L-threonine => 2-Amino-3-oxo-4-phosphonooxybutyrate. O-Phospho-4-hydroxy-L-threonine + NAD+ <=> 2-Amino-3-oxo-4-phosphonooxybutyrate + NADH + H+ (R05681, EC 1.1.1.262). Catalysed by 4-hydroxythreonine-4-phosphate dehydrogenase: pdxA (Bdt_0015).
Step 5: 2-Amino-3-oxo-4-phosphonooxybutyrate => 3-Amino-2-oxopropyl phosphate. 2-Amino-3-oxo-4-phosphonooxybutyrate <=> 3-Amino-2-oxopropyl phosphate + CO2 (R07406, EC 1.1.1.262). Catalysed by 4-hydroxythreonine-4-phosphate dehydrogenase: pdxA.
Step 6: 3-Amino-2-oxopropyl phosphate => Pyridoxine phosphate. 3-Amino-2-oxopropyl phosphate + 1-Deoxy-D-xylulose 5-phosphate <=> Pyridoxine phosphate + Orthophosphate + 2 H2O (R05838, EC 2.6.99.2). Catalysed by pyridoxine 5-phosphate synthase: pdxJ (Bdt_1905).
Step 7: Pyridoxine phosphate => Pyridoxal phosphate. Pyridoxine phosphate + Oxygen <=> Hydrogen peroxide + Pyridoxal phosphate (R00278, EC 1.4.3.5). Catalysed by pyridoxamine 5'-phosphate oxidase: pdxH (Bdt_2494).

[Further reactions]
* Pyridoxine <=> Pyridoxal. Pyridoxine + Oxygen <=> Pyridoxal + Hydrogen peroxide (R01711, EC 1.4.3.5). Catalysed by pyridoxamine 5'-phosphate oxidase: pdxH.
* Pyridoxamine phosphate => Pyridoxal phosphate. Pyridoxamine phosphate + H2O + Oxygen <=> Pyridoxal phosphate + Ammonia + Hydrogen peroxide (R00277, EC 1.4.3.5). Catalysed by pyridoxamine 5'-phosphate oxidase: pdxH.
* Pyridoxamine <=> Pyridoxal. Pyridoxamine + H2O + Oxygen <=> Pyridoxal + Ammonia + Hydrogen peroxide (R01710, EC 1.4.3.5). Catalysed by pyridoxamine 5'-phosphate oxidase: pdxH.

This pathway is Vitamin B6 metabolism - Bdellovibrio bacteriovorus Tiberius.
KEGG pathway bbat00750
Class: Metabolism > Metabolism of cofactors and vitamins
